Organism: Mus musculus (translated from human by orthology)
Evidence: text mining, prediction, high-throughput screens or automatic expansion of pathway diagrams; not curated as such by hand

Text-mined or predicted regulation:
1. Transcription factors without a cited paper, each regulates transcription of [this gene product]: Ctcf, Sox2 [PAZAR, DoRothEA confidence D]; Hes1 [ReMap, DoRothEA confidence D]

Target: Slitrk4
Identifier: Q810B8
Protein name: SLIT and NTRK-like protein 4